MapMan bin: Amino acid metabolism > degradation > branched-chain amino acid > 3-hydroxyisobutyryl-CoA hydrolase (CHY)
Species: Arabidopsis thaliana
Database: MapMan bin assignment (PLAZA 5.0)
Identifier: 4.2.7.4
Parent bin: Amino acid metabolism > degradation > branched-chain amino acid

Genes assigned to this bin (5):
AT2G30650, AT2G30660, AT3G60510, AT4G31810, CHY1
